# Ribosome biogenesis in eukaryotes - Thiomicrorhabdus sediminis
KEGG pathway thig03008
Organism: Thiomicrorhabdus sediminis (Prokaryotes > Bacteria > other Gammaproteobacteria > Thiomicrorhabdus)
Genes are placed on KEGG's reference pathway by orthology. The organism may not use every step.
Class: Genetic Information Processing > Translation

Ribosomes are the cellular factories responsible for making proteins. In eukaryotes, ribosome biogenesis involves the production and correct assembly of four rRNAs and about 80 ribosomal proteins. It requires hundreds of factors not present in the mature particle. In the absence of these proteins, ribosome biogenesis is stalled and cell growth is terminated even under optimal growth conditions. The primary pre-rRNA transcript is assembled into the 90S pre-ribosome, which contains both 40S and 60S assembly factors. Within this complex, the pre-rRNA is cleaved. pre-60S ribosomes are subjected to several sequential processing steps in the nucleoplasm involving numerous assembly intermediates before it is exported to the cytoplasm and matured into the 60S ribosomal subunit. The pre-40S ribosome is matured to the small ribosomal subunit in the cytoplasm by cleavage.

## Genes
* FE785_04810: ribonuclease III [K03685; EC 3.1.26.3]
* FE785_08000: oligoribonuclease [K13288; EC 3.1.-.-]
